# Cyanoamino acid metabolism - Dermacoccus nishinomiyaensis
KEGG pathway dni00460
Organism: Dermacoccus nishinomiyaensis (Prokaryotes > Bacteria > Actinomycetota > Dermacoccus)
The steps and any description are KEGG's general ones. This genome's genes are matched to them by orthology.
Class: Metabolism > Metabolism of other amino acids

[Reactions]
L-Asparagine => L-Aspartate. L-Asparagine + H2O <=> L-Aspartate + Ammonia (R00485, EC 3.5.1.1). Catalysed by L-asparaginase: HX89_08510.
Glycine <=> L-Serine. 5,10-Methylenetetrahydrofolate + Glycine + H2O <=> Tetrahydrofolate + L-Serine (R00945, EC 2.1.2.1). Catalysed by glycine hydroxymethyltransferase: HX89_04805.
